Benzoate degradation - Streptomyces ferrugineus
KEGG pathway sfeu00362
Organism: Streptomyces ferrugineus (Prokaryotes > Bacteria > Actinomycetota > Streptomyces)
Genes are placed on KEGG's reference pathway by orthology. The organism may not use every step.
Class: Metabolism > Xenobiotics biodegradation and metabolism

## Reactions
  2-Oxo-2,3-dihydrofuran-5-acetate => 3-Oxoadipate. 2-Oxo-2,3-dihydrofuran-5-acetate + H2O <=> 3-Oxoadipate (R02991, EC 3.1.1.24). Catalysed by 3-oxoadipate enol-lactonase: IM697_25020; 3-oxoadipate enol-lactonase / 4-carboxymuconolactone decarboxylase: pcaD (IM697_28790), pcaC (IM697_31215).
  Cyclohexane-1-carboxylate => trans-4-Hydroxycyclohexanecarboxylate. Cyclohexane-1-carboxylate + 2 Reduced ferredoxin + Oxygen + 2 H+ <=> trans-4-Hydroxycyclohexanecarboxylate + 2 Oxidized ferredoxin + H2O (R13327, EC 1.14.15.40). Catalysed by 3-phenylpropionate/trans-cinnamate dioxygenase ferredoxin reductase component: IM697_09095, IM697_11345, IM697_27570, IM697_37720; ferredoxin, 2Fe-2S: IM697_37715.
  2-Hydroxymuconate semialdehyde => 2-Hydroxymuconate. 2-Hydroxymuconate semialdehyde + NAD+ + H2O <=> 2-Hydroxymuconate + NADH + H+ (R02762, EC 1.2.1.85). Catalysed by aminomuconate-semialdehyde/2-hydroxymuconate-6-semialdehyde dehydrogenase: IM697_27560.
  Benzene-1,2,4-triol => 3-Hydroxy-cis,cis-muconate. Benzene-1,2,4-triol + Oxygen <=> 3-Hydroxy-cis,cis-muconate (R04061, EC 1.13.11.37). Catalysed by hydroxyquinol 1,2-dioxygenase: IM697_19745.
  2-Maleylacetate => 3-Oxoadipate. 3-Oxoadipate + NAD+ <=> 2-Maleylacetate + NADH + H+ (R02988, EC 1.3.1.32). Catalysed by maleylacetate reductase: IM697_19740.
  3-Oxoadipyl-CoA => Succinyl-CoA + Acetyl-CoA. Succinyl-CoA + Acetyl-CoA <=> CoA + 3-Oxoadipyl-CoA (R00829, EC 2.3.1.16). Catalysed by acetyl-CoA acyltransferase: IM697_16170, IM697_23430, IM697_33105, IM697_09950, IM697_11825.
  2-Maleylacetate => 3-Oxoadipate. 3-Oxoadipate + NADP+ <=> 2-Maleylacetate + NADPH + H+ (R02989, EC 1.3.1.32). Catalysed by maleylacetate reductase: IM697_19740.
  3,4-Dihydroxybenzoate => 3-Carboxy-cis,cis-muconate. 3,4-Dihydroxybenzoate + Oxygen <=> 3-Carboxy-cis,cis-muconate (R01631, EC 1.13.11.3). Catalysed by protocatechuate 3,4-dioxygenase, alpha subunit: pcaG (IM697_28780); protocatechuate 3,4-dioxygenase, beta subunit: pcaH (IM697_28775).
  3-Carboxy-cis,cis-muconate => 2-Carboxy-2,5-dihydro-5-oxofuran-2-acetate. 2-Carboxy-2,5-dihydro-5-oxofuran-2-acetate <=> 3-Carboxy-cis,cis-muconate (R03307, EC 5.5.1.2). Catalysed by 3-carboxy-cis,cis-muconate cycloisomerase: pcaB (IM697_28785).
  2-Carboxy-2,5-dihydro-5-oxofuran-2-acetate <=> 2-Oxo-2,3-dihydrofuran-5-acetate. 2-Carboxy-2,5-dihydro-5-oxofuran-2-acetate <=> 2-Oxo-2,3-dihydrofuran-5-acetate + CO2 (R03470, EC 4.1.1.44). Catalysed by 3-oxoadipate enol-lactonase / 4-carboxymuconolactone decarboxylase: pcaD, pcaC.
  4-Hydroxybenzoate <=> 3,4-Dihydroxybenzoate. 4-Hydroxybenzoate + Oxygen + NADPH + H+ <=> 3,4-Dihydroxybenzoate + NADP+ + H2O (R01298, EC 1.14.13.2). Catalysed by p-hydroxybenzoate 3-monooxygenase: IM697_05535, IM697_16260, IM697_19855.
  3-Hydroxypimeloyl-CoA => 3-Oxopimeloyl-CoA. 3-Hydroxypimeloyl-CoA + NAD+ <=> 3-Oxopimeloyl-CoA + NADH + H+ (R05305, EC 1.1.1.35). Catalysed by 3-hydroxyacyl-CoA dehydrogenase / enoyl-CoA hydratase / 3-hydroxybutyryl-CoA epimerase: IM697_28625.
  3-Oxopimeloyl-CoA => Glutaryl-CoA. 3-Oxopimeloyl-CoA + CoA <=> Glutaryl-CoA + Acetyl-CoA (R05586, EC 2.3.1.16). Catalysed by acetyl-CoA acyltransferase: IM697_16170, IM697_23430, IM697_33105, IM697_09950, IM697_11825.
  Glutaryl-CoA => Crotonoyl-CoA. Glutaryl-CoA + Electron-transferring flavoprotein <=> Crotonoyl-CoA + Reduced electron-transferring flavoprotein + CO2 (R02488, EC 1.3.8.6). Catalysed by glutaryl-CoA dehydrogenase: IM697_13675.
  Crotonoyl-CoA => (S)-3-Hydroxybutanoyl-CoA. (S)-3-Hydroxybutanoyl-CoA <=> Crotonoyl-CoA + H2O (R03026, EC 4.2.1.17). Catalysed by enoyl-CoA hydratase: IM697_36005; 3-hydroxyacyl-CoA dehydrogenase / enoyl-CoA hydratase / 3-hydroxybutyryl-CoA epimerase: IM697_28625.
  (S)-3-Hydroxybutanoyl-CoA => Acetoacetyl-CoA. (S)-3-Hydroxybutanoyl-CoA + NADP+ <=> Acetoacetyl-CoA + NADPH + H+ (R01976, EC 1.1.1.157). Catalysed by 3-hydroxybutyryl-CoA dehydrogenase: IM697_00860, IM697_14630, IM697_30260, IM697_36455.
  Acetoacetyl-CoA => Acetyl-CoA. 2 Acetyl-CoA <=> CoA + Acetoacetyl-CoA (R00238, EC 2.3.1.16, 2.3.1.9). Catalysed by acetyl-CoA C-acetyltransferase: IM697_05560, IM697_09950, IM697_11825, IM697_26045, IM697_28630, IM697_36385, IM697_41370; acetyl-CoA acyltransferase: IM697_16170, IM697_23430, IM697_33105, IM697_09950, IM697_11825.
  3-Hydroxybenzoate => 2,5-Dihydroxybenzoate. 3-Hydroxybenzoate + Oxygen + NADH + H+ <=> 2,5-Dihydroxybenzoate + NAD+ + H2O (R02589, EC 1.14.13.24). Catalysed by 3-hydroxybenzoate 6-monooxygenase: IM697_28935.
  (1E)-4-Oxobut-1-ene-1,2,4-tricarboxylate => 4-Carboxy-4-hydroxy-2-oxoadipate. 4-Carboxy-4-hydroxy-2-oxoadipate <=> (1E)-4-Oxobut-1-ene-1,2,4-tricarboxylate + H2O (R04478, EC 4.2.1.83). Catalysed by 4-oxalomesaconate hydratase: IM697_27690.
  (1E)-4-Oxobut-1-ene-1,2,4-tricarboxylate <=> (1E,3E)-4-Hydroxybuta-1,3-diene-1,2,4-tricarboxylate (R07839, EC 5.3.2.8). Catalysed by 4-oxalomesaconate tautomerase: IM697_27680.

## Compounds on the reference map, across all species
Pyruvate; Acetyl-CoA; Oxaloacetate; Acetaldehyde; Catechol; Succinyl-CoA; Phenol; 4-Hydroxybenzoate; Benzoate; 2,3-Dihydroxybenzoate; 3,4-Dihydroxybenzoate; Acetoacetyl-CoA; Benzoyl-CoA; Glutaryl-CoA; Hydroquinone; 3-Hydroxybenzoate; 2-Hydroxy-2,4-pentadienoate; 2,5-Dihydroxybenzoate; 2-Hydroxymuconate semialdehyde; 3-Oxoadipate; Crotonoyl-CoA; Pimeloyl-CoA; (S)-3-Hydroxybutanoyl-CoA; 3-Carboxy-cis,cis-muconate; 2-Carboxy-2,5-dihydro-5-oxofuran-2-acetate; Benzene; Resorcinol; 2-Maleylacetate; 3-Oxoadipyl-CoA; Glutaconyl-1-CoA; cis,cis-Muconate; 2-Hydroxymuconate; 4-Methoxybenzoate; Benzene-1,2,4-triol; 4-Hydroxybenzoyl-CoA; gamma-Oxalocrotonate; 2-Oxo-2,3-dihydrofuran-5-acetate; 4-Hydroxy-2-oxopentanoate; 2-Pyrone-4,6-dicarboxylate; 3-Hydroxy-cis,cis-muconate; 4-Oxocyclohexanecarboxylate; cis-1,2-Dihydrobenzene-1,2-diol; 4-Carboxy-4-hydroxy-2-oxoadipate; (1E,3E)-4-Hydroxybuta-1,3-diene-1,2,4-tricarboxylate; trans-4-Hydroxycyclohexanecarboxylate; (1E)-4-Oxobut-1-ene-1,2,4-tricarboxylate; 3-Carboxy-2-hydroxymuconate semialdehyde; 4-Carboxy-2-hydroxymuconate semialdehyde; 3-Carboxy-2,5-dihydro-5-oxofuran-2-acetate; 2-Hydroxy-2-hydropyrone-4,6-dicarboxylate; Parapyruvate; 4-Methylene-2-oxoglutarate; (1R,6S)-1,6-Dihydroxycyclohexa-2,4-diene-1-carboxylate; Cyclohexa-1,5-diene-1-carbonyl-CoA; 2-Aminobenzenesulfonate; 3-Sulfocatechol; 3-Hydroxypimeloyl-CoA; 3-Oxopimeloyl-CoA; 6-Carboxyhex-2-enoyl-CoA; 6-Hydroxycyclohex-1-ene-1-carbonyl-CoA; Cyclohexa-2,5-diene-1-carbonyl-CoA; Cyclohexa-1,4-diene-1-carbonyl-CoA; Cyclohex-1-ene-1-carbonyl-CoA; 2-Hydroxycyclohexane-1-carbonyl-CoA; 2-Oxocyclohexane-1-carbonyl-CoA; 6-Oxocyclohex-1-ene-1-carbonyl-CoA; Cyclohexane-1-carboxylate; Cyclohexane-1-carbonyl-CoA; 5-Carboxy-2-pentenoyl-CoA; (S)-5-Oxo-2,5-dihydrofuran-2-acetate; 3,4-Didehydroadipyl-CoA; 3,4-Didehydroadipyl-CoA semialdehyde; 2,3-Epoxy-2,3-dihydrobenzoyl-CoA; 2,6-Dihydroxybenzoate; cis-4-Hydroxycyclohexane-1-carboxylate; 4-Oxocyclohex-2-ene-1-carboxylate; 4-Oxocyclohex-2,5-dienecarboxylate

## Related pathways
  Glycolysis / Gluconeogenesis; Citrate cycle (TCA cycle); Tyrosine metabolism; Phenylalanine metabolism; Chlorocyclohexane and chlorobenzene degradation; Aminobenzoate degradation; Folate biosynthesis
